L-lysine biosynthesis via DAP pathway in Ilyomonas limi

Class: Amino-acid biosynthesis. Proteins placed by automatic annotation (unreviewed entries).

Sub-pathway: (S)-tetrahydrodipicolinate from L-aspartate
Step 1 of 4: aspartate kinase (EC 2.7.2.4). Genes: FC093_19215 (A0A4U3KTD0), FC093_13615 (A0A4V5UUI6)
  L-aspartate + ATP = 4-phospho-L-aspartate + ADP [RHEA:23776]
Step 1 of 4: aspartate kinase (EC 2.7.2.4); homoserine dehydrogenase (EC 1.1.1.3). Genes: thrA (FC093_14865, A0A4U3KZB6)
  L-aspartate + ATP = 4-phospho-L-aspartate + ADP [RHEA:23776]
  L-homoserine + NADP(+) = L-aspartate 4-semialdehyde + NADPH + H(+) [RHEA:15761]
  L-homoserine + NAD(+) = L-aspartate 4-semialdehyde + NADH + H(+) [RHEA:15757]
Step 2 of 4: aspartate-semialdehyde dehydrogenase (EC 1.2.1.11). Genes: asd (FC093_00065, A0A4U3L8R1)
  L-aspartate 4-semialdehyde + phosphate + NADP(+) = 4-phospho-L-aspartate + NADPH + H(+) [RHEA:24284]
Step 3 of 4: 4-hydroxy-tetrahydrodipicolinate synthase (EC 4.3.3.7). Genes: dapA (FC093_07430, A0A4U3L4I8)
  L-aspartate 4-semialdehyde + pyruvate = (2S,4S)-4-hydroxy-2,3,4,5-tetrahydrodipicolinate + H2O + H(+) [RHEA:34171]

Sub-pathway: DL-2,6-diaminopimelate from LL-2,6-diaminopimelate
Step 1 of 1: diaminopimelate epimerase (EC 5.1.1.7). Genes: dapF (FC093_22530, A0A4U3KU17)
  (2S,6S)-2,6-diaminopimelate = meso-2,6-diaminopimelate [RHEA:15393]

Sub-pathway: L-lysine from DL-2,6-diaminopimelate
Step 1 of 1: diaminopimelate decarboxylase (EC 4.1.1.20). Genes: lysA (FC093_06925, A0A4U3L4S8)
  meso-2,6-diaminopimelate + H(+) = L-lysine + CO2 [RHEA:15101]
